Pathway: Biosynthesis of various plant secondary metabolites - Zymomonas mobilis subsp. mobilis CP4 = NRRL B-14023
KEGG pathway zmc00999
Organism: Zymomonas mobilis subsp. mobilis CP4 = NRRL B-14023 (Prokaryotes > Bacteria > Alphaproteobacteria > Zymomonas)
Genes are placed on KEGG's reference pathway by orthology. The organism may not use every step.
Class: Metabolism > Biosynthesis of other secondary metabolites

## Reactions
L-Methionine => S-Adenosyl-L-methionine. Orthophosphate + Diphosphate + S-Adenosyl-L-methionine <=> ATP + L-Methionine + H2O (R00177, EC 2.5.1.6). Catalysed by S-adenosylmethionine synthetase: metK (A265_00972).
3-Dehydroshikimate => 3,5-Dehydroshikimate. 3-Dehydroshikimate + NADP+ <=> 3,5-Dehydroshikimate + NADPH + H+ (R12885, EC 1.1.1.25). Catalysed by shikimate dehydrogenase: aroE (A265_01170).
